Dimethylallyl diphosphate biosynthesis in Victivallis lenta

Class: Isoprenoid biosynthesis. Proteins placed by automatic annotation (unreviewed entries).

Sub-pathway: dimethylallyl diphosphate from (2E)-4-hydroxy-3-methylbutenyl diphosphate
Step 1 of 1: 4-hydroxy-3-methylbut-2-enyl diphosphate reductase (EC 1.17.7.4). Genes: ispH (FYJ85_00570, A0A844FYL9)
  dimethylallyl diphosphate + 2 oxidized [2Fe-2S]-[ferredoxin] + H2O = (2E)-4-hydroxy-3-methylbut-2-enyl diphosphate + 2 reduced [2Fe-2S]-[ferredoxin] + 2 H(+) [RHEA:24825]
  isopentenyl diphosphate + 2 oxidized [2Fe-2S]-[ferredoxin] + H2O = (2E)-4-hydroxy-3-methylbut-2-enyl diphosphate + 2 reduced [2Fe-2S]-[ferredoxin] + 2 H(+) [RHEA:24488]
